Tetrahydrofolate biosynthesis in Micromonospora krabiensis

Class: Cofactor biosynthesis. Proteins placed by automatic annotation (unreviewed entries).

Sub-pathway: 2-amino-4-hydroxy-6-hydroxymethyl-7,8-dihydropteridine diphosphate from 7,8-dihydroneopterin triphosphate
Step 3 of 4: dihydroneopterin aldolase (EC 4.1.2.25). Genes: GA0070620_4763 (A0A1C3N9G7)
  7,8-dihydroneopterin = 6-hydroxymethyl-7,8-dihydropterin + glycolaldehyde [RHEA:10540]
Step 4 of 4: 2-amino-4-hydroxy-6-hydroxymethyldihydropteridine diphosphokinase (EC 2.7.6.3). Genes: GA0070620_4764 (A0A1C3N9B8)
  6-hydroxymethyl-7,8-dihydropterin + ATP = (7,8-dihydropterin-6-yl)methyl diphosphate + AMP + H(+) [RHEA:11412]

Not placed at a step:
Other members. Genes: GA0070620_3753 (A0A1C3N6K9)
